One subsystem of EMBL GEMs Kordia zhangzhouensis MCCC 1A00726, a genome-scale metabolic model of Kordia zhangzhouensis MCCC 1A00726: 8 reactions and 11 genes.
The model file names no subsystems; reactions are grouped by the subsystem or pathway that their identifiers have in BiGG, VMH, KEGG or MetaCyc, so a group may be only a fragment of its pathway.

1. Oxoglutarate dehydrogenase (dihydrolipoamide S-succinyltransferase), EC 2.3.1.61
   CoA + S Succinyldihydrolipoamide -> Succinyl-CoA + Dihydrolipoamide  (cytosol)
   Genes: WP_046743983.1 or WP_046746254.1

2. Succinyl-CoA synthetase (ADP-forming), EC 6.2.1.5
   ATP + CoA + Succinate <-> ADP + Phosphate + Succinyl-CoA  (cytosol)
   Genes: WP_046745561.1 and WP_046745927.1

3. Fumarase, EC 4.2.1.2
   Fumarate + H2O <-> L-Malate  (cytosol)
   Genes: WP_046744333.1

4. Malate dehydrogenase, EC 1.1.1.37
   L-Malate + NAD+ <-> H+ + NADH + Oxaloacetate  (cytosol)
   Genes: WP_046744960.1

5. Citrate synthase, EC 2.3.3.3
   Acetyl-CoA + H2O + Oxaloacetate -> Citrate + CoA + H+  (cytosol)
   Genes: WP_046745075.1

6. Aconitase, EC 4.2.1.3
   Citrate <-> Isocitrate  (cytosol)
   Genes: WP_046744668.1

7. Isocitrate dehydrogenase (NADP), EC 1.1.1.42
   Isocitrate + NADP+ <-> 2-Oxoglutarate + CO2 + NADPH  (cytosol)
   Genes: WP_046745528.1

8. 2-Oxogluterate dehydrogenase, EC 2.3.1.61
   2-Oxoglutarate + CoA + NAD+ -> CO2 + NADH + Succinyl-CoA  (cytosol)
   Genes: WP_046743983.1 and WP_046744165.1 and WP_046744505.1

Genes: WP_046744668.1, WP_046743983.1, WP_046746254.1, WP_046744165.1, WP_046744505.1, WP_046745075.1, WP_046744333.1, WP_046745528.1, WP_046744960.1, WP_046745561.1, WP_046745927.1

Subsystem: Citric Acid Cycle